Neuroactive ligand-receptor interaction - Pseudomyrmex gracilis (graceful twig ant)
KEGG pathway pgc04080
Organism: Pseudomyrmex gracilis (graceful twig ant) (Eukaryotes > Animals > Insects > Hymenoptera)
Derived from the reference map by orthology, which does not show that the pathway is active here.
Class: Environmental Information Processing > Signaling molecules and interaction

Interactions and regulation (reference wiring, genes placed by orthology):
Acetylcholine activates mAChR-B/mAChR-C/109857393 [CHRM3].
Dopamine activates Dop1/Dop2R/Dop1R2.
109861454 [AVP] activates 109852878 [AVPR1A].
Calcitonin activates Dh31-R.
109854937 [LYPD6B] activates 109855834 [CHRNA2].
N-Acetylaspartylglutamate activates Nmdar1/Nmdar2/109857895 [GRIN3A].
4-Aminobutanoate activates Grd group (Grd, Lcch3, Rdl, 109858847 [GABRA], 109860785 [GABRB]).
Acetylcholine activates 109855834 [CHRNA2].
Serotonin activates 5-HT1 group (5-HT1, 5-HT2B, 5-HT2A, 5-HT7).
L-Glutamate activates GluRIB group (GluRIB, Nmdar1, Nmdar2, 109857895 [GRIN3A]).
L-Aspartate activates GluRIB group.
L-Cysteate activates GluRIB group.
L-Homocysteic acid activates GluRIB group.
Glycine activates alka.
beta-Alanine activates alka.
Taurine activates alka.
Bombesin activates 109859520 [BRS3]/109859751 [BRS3].
Prostaglandin D2 activates 109857103 [PTGDR].
Porphyrin activates Tspo.
L-Glutamate/L-Aspartate/L-Cysteate activates mGluR/109852659 [GRM8].
Adenosine activates 109863534 [ADORA2A].
4-Aminobutanoate activates GABA-B-R2/GABA-B-R1/GABA-B-R3.
Progesterone activates MSBP.
Progesterone activates MSBP.

Genes:
mAChR-B (109856648): probable muscarinic acetylcholine receptor gar-2 [K04131]
109857393: muscarinic acetylcholine receptor M4 isoform X1 [K04131]
mAChR-C (109860862): histamine H2 receptor [K04134]
Dop1 (109855038): dopamine receptor 1 isoform X1 [K04144]
Dop2R (109854225): dopamine D2-like receptor [K04145]
Dop1R2 (109860080): dopamine receptor 2 isoform X1 [K04148]
5-HT1 (109864156): 5-hydroxytryptamine receptor 2A-like isoform X1 [K04153]
5-HT2B (109858376): 5-hydroxytryptamine receptor 2A isoform X1 [K04157]
5-HT2A (109857450): 5-hydroxytryptamine receptor 2A [K04157]
5-HT7 (109859757): 5-hydroxytryptamine receptor 1 isoform X1 [K04163]
109859520: neuropeptide CCHamide-2 receptor-like isoform X1 [K04170]
109859751: neuropeptide CCHamide-1 receptor-like isoform X1 [K04170]
109854093: cholecystokinin receptor-like isoform X1 [K04194]
ETHR (109858085): growth hormone secretagogue receptor type 1 isoform X1 [K04284]
109853592: neuromedin-U receptor 2-like [K05052]
109854337: neuropeptides capa receptor-like isoform X1 [K05052]
109854348: neuropeptides capa receptor-like [K05052]
109856073: neuropeptides capa receptor-like [K05052]
109855676: FMRFamide receptor-like isoform X1 [K05052]
109860407: neuropeptide SIFamide receptor-like [K08375]
CCAP-R (109858752): cardioacceleratory peptide receptor-like isoform X1 [K08376]
109858175: probable G-protein coupled receptor B0563.6 isoform X1 [K04211]
109859136: pyroglutamylated RFamide peptide receptor-like isoform X1 [K08378]
109861417: orexin receptor type 2-like isoform X1 [K04239]
109861072: tachykinin-like peptides receptor 86C [K04224]
109863880: tachykinin-like peptides receptor 99D isoform X1 [K04224]
109861454: neurophysin 1-like [K05242]
109852878: vasopressin V1a receptor-like [K04226]
109855405: chymotrypsin-1-like [K01312; EC 3.4.21.4]
109863949: trypsin-1-like [K01312; EC 3.4.21.4]
109861217: trypsin-like [K01312; EC 3.4.21.4]
109858129: trypsin 3A1-like [K01312; EC 3.4.21.4]
109861259: transmembrane protease serine 11E-like [K01312; EC 3.4.21.4]
109860289: venom serine protease 34-like isoform X1 [K01312; EC 3.4.21.4]
109863966: polyserase-2-like [K01312; EC 3.4.21.4]
109852117: venom serine protease 34-like [K01312; EC 3.4.21.4]
109864046: trypsin delta/gamma-like protein CG30031 [K01312; EC 3.4.21.4]
109854249: venom serine protease 34-like [K01312; EC 3.4.21.4]
109863248: chymotrypsin-2-like [K01312; EC 3.4.21.4]
109856924: chymotrypsin-2-like [K01312; EC 3.4.21.4]
109856926: chymotrypsin-1-like [K01312; EC 3.4.21.4]
109854542: chymotrypsin-1-like [K01312; EC 3.4.21.4]
109861150: chymotrypsin-2-like [K01312; EC 3.4.21.4]
109857244: trypsin II-P29-like isoform X1 [K01312; EC 3.4.21.4]
109857103: prostaglandin E2 receptor EP2 subtype isoform X1 [K04332]
109863534: adenosine receptor A2b isoform X1 [K04266]
AkhR (109863169): gonadotropin-releasing hormone II receptor isoform X1 [K04280]
Crzr (109855574): gonadotropin-releasing hormone receptor [K04280]
Dh31-R (109859858): calcitonin gene-related peptide type 1 receptor-like isoform X1 [K04577]
Dh44-R1 (109859695): diuretic hormone receptor-like isoform X1 [K04578]
109853965: vasoactive intestinal polypeptide receptor 2-like isoform X1 [K04585]
109859832: secretin receptor-like [K04585]
mGluR (109856438): metabotropic glutamate receptor [K04606]
109852659: metabotropic glutamate receptor 8-like isoform X1 [K04610]
GABA-B-R2 (109856081): gamma-aminobutyric acid type B receptor subunit 2 isoform X1 [K04615]
GABA-B-R1 (109854049): gamma-aminobutyric acid type B receptor subunit 1 isoform X1 [K04615]
GABA-B-R3 (109856631): uncharacterized protein LOC109856631 isoform X1 [K04615]
Nmdar1 (109857911): glutamate [NMDA] receptor subunit 1 isoform X1 [K05208]
Nmdar2 (109852940): glutamate receptor ionotropic, NMDA 2B isoform X1 [K05210]
109857895: uncharacterized protein LOC109857895 [K05213]
109858847: gamma-aminobutyric acid receptor alpha-like [K05175]
Grd (109853187): gamma-aminobutyric acid receptor alpha-like isoform X1 [K05175]
Lcch3 (109863815): gamma-aminobutyric acid receptor subunit beta-like [K05181]
Rdl (109862073): gamma-aminobutyric acid receptor subunit beta isoform X1 [K05181]
109860785: glycine receptor subunit alpha-2-like [K05181]
109854937: uncharacterized protein LOC109854937 [K25368]
109855834: uncharacterized protein LOC109855834 [K04804]
GluRIB (109861901): glutamate receptor 1 isoform X1 [K05199]
alka (109851922): glycine receptor subunit alpha-4 isoform X1 [K05194]
Tspo (109858414): translocator protein [K05770]
MSBP (109856915): membrane-associated progesterone receptor component 1 [K17278]

Compounds on the reference map, across all species:
ATP; ADP; UDP; L-Glutamate; Glycine; L-Aspartate; UTP; beta-Alanine; Adenosine; Taurine; 4-Aminobutanoate; Histamine; Tryptamine; Progesterone; Tyramine; L-Cysteate; L-Noradrenaline; Prostaglandin E2; Prostaglandin F2alpha; 1-Acyl-sn-glycerol 3-phosphate; Prostaglandin D2; Cortisol; Serotonin; L-Adrenaline; Sphinganine 1-phosphate; Prostaglandin I2; Morphine; Melatonin; Thyroxine; Acetylcholine; Leukotriene B4; Leukotriene C4; Thromboxane A2; Triiodothyronine; Dopamine; Octopamine; 2-Acetyl-1-alkyl-sn-glycero-3-phosphocholine; Porphyrin; Leukotriene D4; Leukotriene E4; Sphingosine 1-phosphate; Lipoxin A4; Calcitonin; Anandamide; N-Acetylaspartylglutamate; N-Arachidonyldopamine; N-Oleoyldopamine; 2-Arachidonoylglycerol; Endomorphin-1; Endomorphin-2; Bombesin; L-Homocysteic acid; Palmitoylethanolamide
